EMBL GEMs Chryseobacterium aquaticum KCTC 12483: Sulfur metabolism
Organism: Chryseobacterium aquaticum KCTC 12483
4 reactions and 2 genes.
The model file names no subsystems; reactions are grouped by the subsystem or pathway that their identifiers have in BiGG, VMH, KEGG or MetaCyc, so a group may be only a fragment of its pathway.

reaction | equation | compartment | EC | gene rule | PMID
APSR: Adenosine 5'-phosphosulfate reductase; | Adenosine 5'-phosphosulfate + Reduced thioredoxin => AMP + 2 H+ + Sulfite + Oxidized thioredoxin | cytosol | 1.8.4.10 | WP_056015636.1 | -
FDMOtau: FMNH2 dependent monooxygenase | Reduced FMN + O2 + Taurine => Aminoacetaldehyde + FMN + H+ + H2O + Sulfite | cytosol | - | - | -
ALDD31: Aminoacetaldehyde oxidation | Aminoacetaldehyde + H2O + NAD+ => Glycine + 2 H+ + NADH | cytosol | - | WP_056015305.1 | -
SULR2pp: Sulfite reductase (menaquinol) periplasmic | 3 Menaquinol 8 [cytosol] + 2 H+ [periplasm] + Sulfite [periplasm] => 3 Menaquinone 8 [cytosol] + 3 H2O [periplasm] + Hydrogen sulfide [periplasm] | several | - | - | -